S-adenosylmethioninamine biosynthesis in Zingiber officinale

Class: Amine and polyamine biosynthesis. Proteins placed by automatic annotation (unreviewed entries).

Sub-pathway: S-adenosylmethioninamine from S-adenosyl-L-methionine
Step 1 of 1: adenosylmethionine decarboxylase (EC 4.1.1.50). Genes: ZIOFF_058984 (A0A8J5F9K3), ZIOFF_054806 (A0A8J5FV51), ZIOFF_044772 (A0A8J5FZ51), ZIOFF_040663 (A0A8J5G4D6)
  S-adenosyl-L-methionine + H(+) = S-adenosyl 3-(methylsulfanyl)propylamine + CO2 [RHEA:15981]
